Pathway: Porphyrin metabolism - Anoxybacillus flavithermus
KEGG pathway afl00860
Organism: Anoxybacillus flavithermus (Prokaryotes > Bacteria > Bacilli > Anoxybacillus)
The steps and any description are KEGG's general ones. This genome's genes are matched to them by orthology.
Class: Metabolism > Metabolism of cofactors and vitamins

Cobalamin biosynthesis, cobyrinate a,c-diamide => cobalamin (module M00122, complete in this genome)
Step 1: Cob(II)yrinate a,c diamide => Adenosyl cobyrinate a,c diamide. 2 ATP + 2 Cob(II)yrinate a,c diamide + [Reduced NADPH---hemoprotein reductase] <=> 2 Triphosphate + 2 Adenosyl cobyrinate a,c diamide + [Oxidized NADPH---hemoprotein reductase] (R12184, EC 2.5.1.17). Catalysed by cob(I)alamin adenosyltransferase: Aflv_1050; cob(I)alamin adenosyltransferase: Aflv_2167.
Step 2: Adenosyl cobyrinate a,c diamide => Adenosyl cobyrinate hexaamide. Adenosyl cobyrinate a,c diamide + 4 L-Glutamine + 4 ATP + 4 H2O <=> Adenosyl cobyrinate hexaamide + 4 L-Glutamate + 4 Orthophosphate + 4 ADP (R05225, EC 6.3.5.10). Catalysed by adenosylcobyric acid synthase: Aflv_2170.
Step 3: Adenosyl cobyrinate hexaamide => Adenosyl cobinamide. ATP + Adenosyl cobyrinate hexaamide + (R)-1-Aminopropan-2-ol <=> ADP + Orthophosphate + Adenosyl cobinamide (R07302, EC 6.3.1.10). Catalysed by adenosylcobinamide-phosphate synthase: Aflv_1044.
Step 4: Adenosyl cobinamide => Adenosyl cobinamide phosphate. Adenosyl cobinamide + ATP <=> Adenosyl cobinamide phosphate + ADP (R05221, EC 2.7.1.156). Catalysed by adenosylcobinamide kinase / adenosylcobinamide-phosphate guanylyltransferase: cobU (Aflv_1046). Alternatively: Adenosyl cobinamide + GTP <=> Adenosyl cobinamide phosphate + GDP (R06558, EC 2.7.1.156). Catalysed by adenosylcobinamide kinase / adenosylcobinamide-phosphate guanylyltransferase: cobU.
  Alternative to steps 3-4: Adenosyl cobyrinate hexaamide => Adenosyl cobinamide phosphate. Adenosyl cobyrinate hexaamide + D-1-Aminopropan-2-ol O-phosphate + ATP <=> Adenosyl cobinamide phosphate + ADP + Orthophosphate (R06529, EC 6.3.1.10). Catalysed by adenosylcobinamide-phosphate synthase: Aflv_1044.
Step 5: Adenosyl cobinamide phosphate => Adenosine-GDP-cobinamide. Adenosyl cobinamide phosphate + GTP <=> Adenosine-GDP-cobinamide + Diphosphate (R05222, EC 2.7.7.62). Catalysed by adenosylcobinamide kinase / adenosylcobinamide-phosphate guanylyltransferase: cobU.
Step 6: New starting compound: Dimethylbenzimidazole => N1-(5-Phospho-alpha-D-ribosyl)-5,6-dimethylbenzimidazole. Nicotinate D-ribonucleotide + Dimethylbenzimidazole <=> Nicotinate + N1-(5-Phospho-alpha-D-ribosyl)-5,6-dimethylbenzimidazole + H+ (R04148, EC 2.4.2.21). Catalysed by nicotinate-nucleotide--dimethylbenzimidazole phosphoribosyltransferase: Aflv_2169.
Step 7: N1-(5-Phospho-alpha-D-ribosyl)-5,6-dimethylbenzimidazole => alpha-Ribazole. N1-(5-Phospho-alpha-D-ribosyl)-5,6-dimethylbenzimidazole + H2O <=> alpha-Ribazole + Orthophosphate (R04594, EC 3.1.3.73). Catalysed by alpha-ribazole phosphatase: cobC (Aflv_1048).
Step 8: Adenosine-GDP-cobinamide + alpha-Ribazole => Cobamide coenzyme. Cobamide coenzyme + GMP <=> Adenosine-GDP-cobinamide + alpha-Ribazole (R05223, EC 2.7.8.26). Catalysed by adenosylcobinamide-GDP ribazoletransferase: cobS (Aflv_1047).

Heme biosynthesis, bacteria, glutamyl-tRNA => coproporphyrin III => heme (module M00926, complete in this genome)
Step 1: L-Glutamyl-tRNA(Glu) => (S)-4-Amino-5-oxopentanoate. L-Glutamyl-tRNA(Glu) + NADPH + H+ <=> (S)-4-Amino-5-oxopentanoate + tRNA(Glu) + NADP+ (R04109, EC 1.2.1.70). Catalysed by glutamyl-tRNA reductase: hemA (Aflv_0605).
Step 2: (S)-4-Amino-5-oxopentanoate => 5-Aminolevulinate. 5-Aminolevulinate <=> (S)-4-Amino-5-oxopentanoate (R02272, EC 5.4.3.8). Catalysed by glutamate-1-semialdehyde 2,1-aminomutase: gsaB (Aflv_0363), hemL (Aflv_0610).
Step 3: 5-Aminolevulinate => Porphobilinogen. 2 5-Aminolevulinate <=> Porphobilinogen + 2 H2O (R00036, EC 4.2.1.24). Catalysed by porphobilinogen synthase: hemB (Aflv_0609).
Step 4: Porphobilinogen => Hydroxymethylbilane. 4 Porphobilinogen + H2O <=> Hydroxymethylbilane + 4 Ammonia (R00084, EC 2.5.1.61). Catalysed by hydroxymethylbilane synthase: hemC (Aflv_0607).
Step 5: Hydroxymethylbilane => Uroporphyrinogen III. Hydroxymethylbilane <=> Uroporphyrinogen III + H2O (R03165, EC 4.2.1.75). Catalysed by uroporphyrinogen-III synthase: hemD (Aflv_0608), Aflv_1473.
Step 6: Uroporphyrinogen III => Coproporphyrinogen III. Uroporphyrinogen III <=> Coproporphyrinogen III + 4 CO2 (R03197, EC 4.1.1.37). Catalysed by uroporphyrinogen decarboxylase: hemE (Aflv_2280).
Step 7: Coproporphyrinogen III => Coproporphyrin III. Coproporphyrinogen III + 3 Oxygen <=> Coproporphyrin III + 3 Hydrogen peroxide (R04178, EC 1.3.3.15). Catalysed by protoporphyrinogen/coproporphyrinogen III oxidase: hemY (Aflv_2278).
Step 8: Coproporphyrin III => Fe-coproporphyrin III. Fe-coproporphyrin III + 2 H+ <=> Coproporphyrin III + Fe2+ (R11329, EC 4.99.1.9). Catalysed by protoporphyrin/coproporphyrin ferrochelatase: hemH (Aflv_2279).
Step 9: Fe-coproporphyrin III => Heme. Fe-coproporphyrin III + 2 Hydrogen peroxide <=> Heme + 2 CO2 + 4 H2O (R11522, EC 1.3.98.5). Catalysed by hydrogen peroxide-dependent heme synthase: Aflv_2762.

Siroheme biosynthesis, glutamyl-tRNA => siroheme (module M00846, complete in this genome)
Step 1: L-Glutamyl-tRNA(Glu) => (S)-4-Amino-5-oxopentanoate. Reaction R04109 (hemA), as in step 1 of module M00926.
Step 2: (S)-4-Amino-5-oxopentanoate => 5-Aminolevulinate. Reaction R02272 (gsaB, hemL), as in step 2 of module M00926.
Step 3: 5-Aminolevulinate => Porphobilinogen. Reaction R00036 (hemB), as in step 3 of module M00926.
Step 4: Porphobilinogen => Hydroxymethylbilane. Reaction R00084 (hemC), as in step 4 of module M00926.
Step 5: Hydroxymethylbilane => Uroporphyrinogen III. Reaction R03165 (hemD, Aflv_1473), as in step 5 of module M00926.
Step 6: Uroporphyrinogen III => Precorrin 2. 2 S-Adenosyl-L-methionine + Uroporphyrinogen III <=> 2 S-Adenosyl-L-homocysteine + Precorrin 2 (R03194, EC 2.1.1.107). Catalysed by uroporphyrin-III C-methyltransferase: Aflv_0312, Aflv_2168.
Step 7: Precorrin 2 => Sirohydrochlorin. Precorrin 2 + NAD+ <=> Sirohydrochlorin + NADH + H+ (R03947, EC 1.3.1.76). Catalysed by precorrin-2 dehydrogenase: Aflv_0310.
Step 8: Sirohydrochlorin => Siroheme. Siroheme + 2 H+ <=> Fe2+ + Sirohydrochlorin (R02864, EC 4.99.1.4). Catalysed by sirohydrochlorin ferrochelatase: Aflv_0311.

Cobalamin biosynthesis, anaerobic, uroporphyrinogen III => sirohydrochlorin => cobyrinate a,c-diamide (module M00924, partly present)
Step 1: Uroporphyrinogen III => Precorrin 2. Reaction R03194 (Aflv_0312, Aflv_2168), as in step 6 of module M00846.
Step 2: Precorrin 2 => Sirohydrochlorin. Reaction R03947 (Aflv_0310), as in step 7 of module M00846.
Step 3: Sirohydrochlorin => Cobalt-sirohydrochlorin. Sirohydrochlorin + Cobalt ion <=> Cobalt-sirohydrochlorin + 2 H+ (R05807, EC 4.99.1.3). Catalysed by sirohydrochlorin cobaltochelatase: Aflv_2179.
Step 4: Cobalt-sirohydrochlorin => Cobalt-factor III. Cobalt-sirohydrochlorin + S-Adenosyl-L-methionine <=> Cobalt-factor III + S-Adenosyl-L-homocysteine (R05808, EC 2.1.1.151). Catalysed by precorrin-2/cobalt-factor-2 C20-methyltransferase: Aflv_2174.
Step 5: Cobalt-factor III => Cobalt-precorrin 4. S-Adenosyl-L-methionine + Cobalt-factor III + Reduced acceptor <=> S-Adenosyl-L-homocysteine + Cobalt-precorrin 4 + Acceptor (R11580, EC 2.1.1.272). Catalysed by cobalt-factor III methyltransferase: Aflv_2180.
Step 6: Cobalt-precorrin 4 => Cobalt-precorrin 5A. Cobalt-precorrin 4 + S-Adenosyl-L-methionine <=> Cobalt-precorrin 5A + S-Adenosyl-L-homocysteine (R05810, EC 2.1.1.271). Catalysed by precorrin-4/cobalt-precorrin-4 C11-methyltransferase: Aflv_2173.
Step 7: Cobalt-precorrin 5A => Cobalt-precorrin 5B. Cobalt-precorrin 5A + H2O <=> Cobalt-precorrin 5B + Acetaldehyde (R07772, EC 3.7.1.12). Catalysed by cobalt-precorrin 5A hydrolase: Aflv_2172.
Step 8: Cobalt-precorrin 5B => Cobalt-precorrin 6. Cobalt-precorrin 5B + S-Adenosyl-L-methionine <=> Cobalt-precorrin 6 + S-Adenosyl-L-homocysteine (R07773, EC 2.1.1.195). Catalysed by cobalt-precorrin-5B (C1)-methyltransferase: Aflv_2176.
Step 9: Cobalt-precorrin 6 => Cobalt-dihydro-precorrin 6. Cobalt-precorrin 6 + NADH + H+ <=> Cobalt-dihydro-precorrin 6 + NAD+ (R05812, EC 1.3.1.106). Catalysed by precorrin-6A/cobalt-precorrin-6A reductase: Aflv_2178.
Step 10: Cobalt-dihydro-precorrin 6 => Cobalt-precorrin 7. Cobalt-dihydro-precorrin 6 + S-Adenosyl-L-methionine <=> Cobalt-precorrin 7 + S-Adenosyl-L-homocysteine + CO2 (R07774, EC 2.1.1.196). Catalysed by precorrin-6B C5,15-methyltransferase / cobalt-precorrin-6B C5,C15-methyltransferase: Aflv_2175.
Step 11: Cobalt-precorrin 7 => Cobalt-precorrin 8. Cobalt-precorrin 7 + S-Adenosyl-L-methionine <=> Cobalt-precorrin 8 + S-Adenosyl-L-homocysteine (R07775, EC 2.1.1.289). Catalysed by precorrin-6B C5,15-methyltransferase / cobalt-precorrin-6B C5,C15-methyltransferase: Aflv_2175.
Step 12: Cobalt-precorrin 8 <=> Cobyrinate (R05814, EC 5.4.99.60). Catalysed by precorrin-8X/cobalt-precorrin-8 methylmutase: Aflv_2177.
Step 13: Cobyrinate => Cob(II)yrinate a,c diamide. Cobyrinate + 2 L-Glutamine + 2 ATP + 2 H2O <=> Cob(II)yrinate a,c diamide + 2 L-Glutamate + 2 ADP + 2 Orthophosphate (R05815, EC 6.3.5.11). Catalysed by cobyrinic acid a,c-diamide synthase: Aflv_2171.

Heme biosynthesis, plants and bacteria, glutamate => heme (module M00121, partly present)
Step 1: L-Glutamate => L-Glutamyl-tRNA(Glu). Reaction R05578. No gene is listed for this step.
Step 2: L-Glutamyl-tRNA(Glu) => (S)-4-Amino-5-oxopentanoate. Reaction R04109 (hemA), as in step 1 of module M00926.
Step 3: (S)-4-Amino-5-oxopentanoate => 5-Aminolevulinate. Reaction R02272 (gsaB, hemL), as in step 2 of module M00926.
Step 4: 5-Aminolevulinate => Porphobilinogen. Reaction R00036 (hemB), as in step 3 of module M00926.
Step 5: Porphobilinogen => Hydroxymethylbilane. Reaction R00084 (hemC), as in step 4 of module M00926.
Step 6: Hydroxymethylbilane => Uroporphyrinogen III. Reaction R03165 (hemD, Aflv_1473), as in step 5 of module M00926.
Step 7: Uroporphyrinogen III => Coproporphyrinogen III. Reaction R03197 (hemE), as in step 6 of module M00926.
Step 8: Coproporphyrinogen III => Protoporphyrinogen IX. Coproporphyrinogen III + 2 S-Adenosyl-L-methionine <=> Protoporphyrinogen IX + 2 CO2 + 2 L-Methionine + 2 5'-Deoxyadenosine (R06895, EC 1.3.98.3). Catalysed by oxygen-independent coproporphyrinogen III oxidase: hemN (Aflv_0832), hemZ (Aflv_2296).
Step 9: Protoporphyrinogen IX => Protoporphyrin. Protoporphyrinogen IX + 3 Oxygen <=> Protoporphyrin + 3 Hydrogen peroxide (R03222, EC 1.3.3.4). Catalysed by protoporphyrinogen/coproporphyrinogen III oxidase: hemY.
Step 10: Protoporphyrin => Heme. Protoporphyrin + Fe2+ <=> Heme + 2 H+ (R00310, EC 4.98.1.1). Catalysed by protoporphyrin/coproporphyrin ferrochelatase: hemH.

Cobalamin biosynthesis, aerobic, uroporphyrinogen III => precorrin 2 => cobyrinate a,c-diamide (module M00925, partly present)
Step 1: Uroporphyrinogen III => Precorrin 2. Reaction R03194 (Aflv_0312, Aflv_2168), as in step 6 of module M00846.
Step 2: Precorrin 2 => Precorrin 3A. S-Adenosyl-L-methionine + Precorrin 2 <=> S-Adenosyl-L-homocysteine + Precorrin 3A + H+ (R03948, EC 2.1.1.130). Catalysed by precorrin-2/cobalt-factor-2 C20-methyltransferase: Aflv_2174.
Step 3: Precorrin 3A => Precorrin 3B. Reaction R05217. No gene is listed for this step.
Step 4: Precorrin 3B => Precorrin 4. Reaction R05180. No gene is listed for this step.
Step 5: Precorrin 4 => Precorrin 5. S-Adenosyl-L-methionine + Precorrin 4 <=> S-Adenosyl-L-homocysteine + Precorrin 5 (R05181, EC 2.1.1.133). Catalysed by precorrin-4/cobalt-precorrin-4 C11-methyltransferase: Aflv_2173.
Step 6: Precorrin 5 => Precorrin 6X. Reaction R05219. No gene is listed for this step.
Step 7: Precorrin 6X => Precorrin 6Y. Precorrin 6Y + NADP+ <=> Precorrin 6X + NADPH + H+ (R05150, EC 1.3.1.54). Catalysed by precorrin-6A/cobalt-precorrin-6A reductase: Aflv_2178.
Step 8: Precorrin 6Y => Precorrin 8X. 2 S-Adenosyl-L-methionine + Precorrin 6Y <=> 2 S-Adenosyl-L-homocysteine + Precorrin 8X + CO2 (R05149, EC 2.1.1.132). Catalysed by precorrin-6B C5,15-methyltransferase / cobalt-precorrin-6B C5,C15-methyltransferase: Aflv_2175.
Step 9: Precorrin 8X <=> Hydrogenobyrinate (R05177, EC 5.4.99.61). Catalysed by precorrin-8X/cobalt-precorrin-8 methylmutase: Aflv_2177.
Step 10: Hydrogenobyrinate => Hydrogenobyrinate a,c diamide. Hydrogenobyrinate + 2 L-Glutamine + 2 ATP + 2 H2O <=> Hydrogenobyrinate a,c diamide + 2 Orthophosphate + 2 L-Glutamate + 2 ADP (R05224, EC 6.3.5.9). Catalysed by cobyrinic acid a,c-diamide synthase: Aflv_2171.
Step 11: Hydrogenobyrinate a,c diamide => Cob(II)yrinate a,c diamide. Reaction R05227. No gene is listed for this step.

Further reactions
  Fe-coproporphyrin III => Heme. Fe-coproporphyrin III + 2 S-Adenosyl-L-methionine <=> Heme + 2 CO2 + 2 5'-Deoxyadenosine + 2 L-Methionine (R12002, EC 1.3.98.6). Catalysed by AdoMet-dependent heme synthase: Aflv_1204.
  Cob(I)yrinate a,c diamide => Adenosyl cobyrinate a,c diamide. Cob(I)yrinate a,c diamide + ATP <=> Adenosyl cobyrinate a,c diamide + Triphosphate (R05220, EC 2.5.1.17). Catalysed by cob(I)alamin adenosyltransferase: Aflv_1050; cob(I)alamin adenosyltransferase: Aflv_2167.
  Uroporphyrinogen I => Coproporphyrinogen I. Uroporphyrinogen I <=> Coproporphyrinogen I + 4 CO2 (R04972, EC 4.1.1.37). Catalysed by uroporphyrinogen decarboxylase: hemE.
  Heme => Heme O. Heme + H2O + trans,trans-Farnesyl diphosphate <=> Heme O + Diphosphate (R07411, EC 2.5.1.141). Catalysed by heme o synthase: ctaB (Aflv_1869).
  Heme O => Heme A. Heme O + H2O + 2 Acceptor <=> Heme A + 2 Reduced acceptor (R07412, EC 1.17.99.9). Catalysed by heme a synthase: ctaA (Aflv_1870).
  Heme => 5-Oxo-delta-bilirubin + Fe2+. Heme + 5 Reduced acceptor + 4 Oxygen <=> 5-Oxo-delta-bilirubin + Fe2+ + Formaldehyde + 5 Acceptor + 4 H2O (R10468, EC 1.14.99.48). Catalysed by heme oxygenase (staphylobilin-producing): Aflv_2491.
  Heme => Biliverdin-IX-delta + Fe2+. Heme + 3 Reduced acceptor + 3 Oxygen <=> Biliverdin-IX-delta + CO + Fe2+ + 3 Acceptor + 3 H2O (R11816, EC 1.14.99.58). Catalysed by heme oxygenase (biliverdin-IX-beta and delta-forming): Aflv_2493.
  Heme => Biliverdin-IX-beta + Fe2+. Heme + 3 Reduced acceptor + 3 Oxygen <=> Biliverdin-IX-beta + CO + Fe2+ + 3 Acceptor + 3 H2O (R11817, EC 1.14.99.58). Catalysed by heme oxygenase (biliverdin-IX-beta and delta-forming): Aflv_2493.
  Cob(I)alamin => Cobamide coenzyme. ATP + Cob(I)alamin <=> Triphosphate + Cobamide coenzyme (R01492, EC 2.5.1.17). Catalysed by cob(I)alamin adenosyltransferase: Aflv_1050; cob(I)alamin adenosyltransferase: Aflv_2167.
  L-Threonine O-3-phosphate => D-1-Aminopropan-2-ol O-phosphate. L-Threonine O-3-phosphate <=> D-1-Aminopropan-2-ol O-phosphate + CO2 (R06530, EC 4.1.1.81). Catalysed by threonine-phosphate decarboxylase: cobD (Aflv_1045).
  Cobinamide => Adenosyl cobinamide. ATP + Cobinamide <=> Triphosphate + Adenosyl cobinamide (R07268, EC 2.5.1.17). Catalysed by cob(I)alamin adenosyltransferase: Aflv_1050; cob(I)alamin adenosyltransferase: Aflv_2167.

Modules complete in this genome
  Cobalamin biosynthesis, cobyrinate a,c-diamide => cobalamin (M00122)
  Siroheme biosynthesis, glutamyl-tRNA => siroheme (M00846)
  Heme biosynthesis, bacteria, glutamyl-tRNA => coproporphyrin III => heme (M00926)
